Organism: Clostridium estertheticum. Proteins placed by automatic annotation (unreviewed entries).

Sub-pathway: phenylpyruvate from prephenate
Step 1 of 1: prephenate dehydratase (EC 4.2.1.51); chorismate mutase (EC 5.4.99.5). Genes: A7L45_10580 (A0A1J0GGS7)
  prephenate + H(+) = 3-phenylpyruvate + CO2 + H2O [RHEA:21648]
  chorismate = prephenate [RHEA:13897]

Pathway: L-phenylalanine biosynthesis (amino-acid biosynthesis) in Clostridium estertheticum.
